A KEGG organism pathway
Organism: Fomitiporia mediterranea (Eukaryotes > Fungi > Basidiomycetes > Agaricomycetes)
Derived from the reference map by orthology, which does not show that the pathway is active here.

## Reaction sequence 1
1. Carbamoyl phosphate + L-Ornithine => L-Citrulline. Carbamoyl phosphate + L-Ornithine <=> Orthophosphate + L-Citrulline (R01398, EC 2.1.3.3). Catalysed by ornithine carbamoyltransferase: FOMMEDRAFT_30548, FOMMEDRAFT_30592.
2. L-Citrulline + L-Aspartate => N-(L-Arginino)succinate. ATP + L-Citrulline + L-Aspartate <=> AMP + Diphosphate + N-(L-Arginino)succinate (R01954, EC 6.3.4.5). Catalysed by argininosuccinate synthase: FOMMEDRAFT_164580.
3. N-(L-Arginino)succinate => L-Arginine + Fumarate. N-(L-Arginino)succinate <=> Fumarate + L-Arginine (R01086, EC 4.3.2.1). Catalysed by argininosuccinate lyase: FOMMEDRAFT_104112.

## Reaction sequence 2 (genes listed for only part of it)
1. Ammonia => L-Glutamine. ATP + L-Glutamate + Ammonia <=> ADP + Orthophosphate + L-Glutamine (R00253, EC 6.3.1.2). Catalysed by glutamine synthetase: FOMMEDRAFT_104161, FOMMEDRAFT_21555.
2. L-Glutamine => Carbamoyl phosphate. 2 ATP + L-Glutamine + HCO3- + H2O <=> 2 ADP + Orthophosphate + L-Glutamate + Carbamoyl phosphate (R00575, EC 6.3.5.5). Catalysed by carbamoyl-phosphate synthase large subunit: FOMMEDRAFT_138092; carbamoyl-phosphate synthase small subunit: FOMMEDRAFT_85162; carbamoyl-phosphate synthase / aspartate carbamoyltransferase: FOMMEDRAFT_169884.
3. Carbamoyl phosphate => L-Citrulline. Reaction R01398 (FOMMEDRAFT_30548, FOMMEDRAFT_30592), as in step 1 of reaction sequence 1.
4. L-Citrulline => N-(L-Arginino)succinate. Reaction R01954 (FOMMEDRAFT_164580), as in step 2 of reaction sequence 1.
5. N-(L-Arginino)succinate => L-Arginine. Reaction R01086 (FOMMEDRAFT_104112), as in step 3 of reaction sequence 1.
6. L-Arginine => CO2 + Ammonia. Reaction R13308. No gene is listed for this step.

## Reaction sequence 3 (genes listed for only part of it)
1. L-Glutamate => N-Acetyl-L-glutamate. Acetyl-CoA + L-Glutamate <=> CoA + N-Acetyl-L-glutamate (R00259, EC 2.3.1.1). Catalysed by amino-acid N-acetyltransferase: FOMMEDRAFT_27655; glutamate N-acetyltransferase / amino-acid N-acetyltransferase: FOMMEDRAFT_100900.
2. N-Acetyl-L-glutamate => N-Acetyl-L-glutamate 5-phosphate. Reaction R02649. No gene is listed for this step.
3. N-Acetyl-L-glutamate 5-phosphate => N-Acetyl-L-glutamate 5-semialdehyde. Reaction R03443. No gene is listed for this step.
4. N-Acetyl-L-glutamate 5-semialdehyde => N-Acetylornithine. N-Acetylornithine + 2-Oxoglutarate <=> N-Acetyl-L-glutamate 5-semialdehyde + L-Glutamate (R02283, EC 2.6.1.11). Catalysed by acetylornithine aminotransferase: FOMMEDRAFT_29811.
5. N-Acetylornithine <=> L-Ornithine. N-Acetylornithine + L-Glutamate <=> L-Ornithine + N-Acetyl-L-glutamate (R02282, EC 2.3.1.35). Catalysed by glutamate N-acetyltransferase / amino-acid N-acetyltransferase: FOMMEDRAFT_100900.

## Further reactions
- L-Arginine => L-Ornithine + Urea. L-Arginine + H2O <=> L-Ornithine + Urea (R00551, EC 3.5.3.1). Catalysed by arginase: FOMMEDRAFT_157432.
- L-Glutamate <=> Ammonia. L-Glutamate + NAD+ + H2O <=> 2-Oxoglutarate + Ammonia + NADH + H+ (R00243, EC 1.4.1.2). Catalysed by glutamate dehydrogenase: FOMMEDRAFT_96408.
- L-Glutamine => Ammonia. L-Glutamine + H2O <=> L-Glutamate + Ammonia (R00256, EC 6.3.5.5). Catalysed by carbamoyl-phosphate synthase large subunit: FOMMEDRAFT_138092; carbamoyl-phosphate synthase small subunit: FOMMEDRAFT_85162; carbamoyl-phosphate synthase / aspartate carbamoyltransferase: FOMMEDRAFT_169884.
- Urea <=> Urea-1-carboxylate. ATP + Urea + HCO3- <=> ADP + Orthophosphate + Urea-1-carboxylate (R00774, EC 6.3.4.6). Catalysed by urea/guanidine carboxylase: FOMMEDRAFT_109008.
- Urea => Ammonia + HCO3-. Urea + 2 H2O <=> HCO3- + 2 Ammonia (R13420, EC 3.5.1.5). Catalysed by urease: FOMMEDRAFT_117153.
- 2-Oxoglutarate => L-Glutamate. L-Alanine + 2-Oxoglutarate <=> Pyruvate + L-Glutamate (R00258, EC 2.6.1.2). Catalysed by alanine transaminase: FOMMEDRAFT_17661.
- 2-Oxoglutarate => L-Glutamate. L-Aspartate + 2-Oxoglutarate <=> Oxaloacetate + L-Glutamate (R00355, EC 2.6.1.1). Catalysed by aspartate aminotransferase, cytoplasmic: FOMMEDRAFT_132275; aspartate aminotransferase, mitochondrial: FOMMEDRAFT_105655.

The pathway described above: Arginine biosynthesis - Fomitiporia mediterranea
KEGG pathway fme00220
Class: Metabolism > Amino acid metabolism

## Modules complete in this genome
- Arginine biosynthesis, ornithine => arginine (M00844)
